Pathway: O-Antigen nucleotide sugar biosynthesis - Mycobacterium paraterrae
KEGG pathway mpaa00541
Organism: Mycobacterium paraterrae (Prokaryotes > Bacteria > Actinomycetota > Mycobacterium)
Derived from the reference map by orthology, which does not show that the pathway is active here.
Class: Metabolism > Glycan biosynthesis and metabolism

[dTDP-L-Rha biosynthesis, Glc-1P => dTDP-L-Rha (module M00793, complete in this genome)]
1) D-Glucose 1-phosphate => dTDP-glucose. dTTP + D-Glucose 1-phosphate <=> Diphosphate + dTDP-glucose (R02328, EC 2.7.7.24). Catalysed by glucose-1-phosphate thymidylyltransferase: rfbA (MKK62_22485).
2) dTDP-glucose => dTDP-4-oxo-6-deoxy-D-glucose. dTDP-glucose <=> dTDP-4-oxo-6-deoxy-D-glucose + H2O (R06513, EC 4.2.1.46). Catalysed by dTDP-glucose 4,6-dehydratase: MKK62_16035, rfbB (MKK62_19685).
3) dTDP-4-oxo-6-deoxy-D-glucose <=> dTDP-4-dehydro-beta-L-rhamnose (R06514, EC 5.1.3.13). Catalysed by dTDP-4-dehydrorhamnose 3,5-epimerase: MKK62_05135, rfbC (MKK62_19690).
4) dTDP-4-dehydro-beta-L-rhamnose => dTDP-L-rhamnose. dTDP-L-rhamnose + NADP+ <=> dTDP-4-dehydro-beta-L-rhamnose + NADPH + H+ (R02777, EC 1.1.1.133). Catalysed by dTDP-4-dehydrorhamnose reductase: rfbD (MKK62_18645).

[ADP-LDmanHep biosynthesis, sedoheptulose-7P => ADP-LDmanHep (module M00064, partly present)]
1) Sedoheptulose 7-phosphate <=> D-glycero-beta-D-manno-Heptose 7-phosphate (R05645, EC 5.3.1.28). Catalysed by D-sedoheptulose 7-phosphate isomerase: MKK62_16015.
2) D-glycero-beta-D-manno-Heptose 7-phosphate => D-glycero-beta-D-manno-Heptose 1,7-bisphosphate. ATP + D-glycero-beta-D-manno-Heptose 7-phosphate <=> ADP + D-glycero-beta-D-manno-Heptose 1,7-bisphosphate (R05646, EC 2.7.1.167). Catalysed by D-beta-D-heptose 7-phosphate kinase / D-beta-D-heptose 1-phosphate adenosyltransferase: MKK62_16010.
3) D-glycero-beta-D-manno-Heptose 1,7-bisphosphate => D-glycero-beta-D-manno-Heptose 1-phosphate. Reaction R05647. No gene is listed for this step.
4) D-glycero-beta-D-manno-Heptose 1-phosphate => ADP-D-glycero-beta-D-manno-heptose. ATP + D-glycero-beta-D-manno-Heptose 1-phosphate <=> Diphosphate + ADP-D-glycero-beta-D-manno-heptose (R05644, EC 2.7.7.70). Catalysed by D-beta-D-heptose 7-phosphate kinase / D-beta-D-heptose 1-phosphate adenosyltransferase: MKK62_16010.
5) ADP-D-glycero-beta-D-manno-heptose => ADP-L-glycero-beta-D-manno-heptose. Reaction R05176. No gene is listed for this step.

[Further reactions]
UDP-glucose => UDP-glucuronate. UDP-glucose + H2O + 2 NAD+ <=> UDP-glucuronate + 2 NADH + 2 H+ (R00286, EC 1.1.1.22). Catalysed by UDPglucose 6-dehydrogenase: MKK62_15995, MKK62_22500.
Sedoheptulose 7-phosphate <=> D-glycero-alpha-D-manno-Heptose 7-phosphate (R09769, EC 5.3.1.28). Catalysed by D-sedoheptulose 7-phosphate isomerase: MKK62_16015.
GDP-4-dehydro-6-deoxy-D-mannose => GDP-L-fucose. GDP-L-fucose + NADP+ <=> GDP-4-dehydro-6-deoxy-D-mannose + NADPH + H+ (R05692, EC 1.1.1.271). Catalysed by GDP-L-fucose synthase: MKK62_05215.
D-Mannose 1-phosphate <=> GDP-mannose. GTP + D-Mannose 1-phosphate <=> Diphosphate + GDP-mannose (R00885, EC 2.7.7.13). Catalysed by mannose-1-phosphate guanylyltransferase: MKK62_18635.
D-Glucose 1-phosphate <=> UDP-glucose. UTP + D-Glucose 1-phosphate <=> Diphosphate + UDP-glucose (R00289, EC 2.7.7.9). Catalysed by UTP--glucose-1-phosphate uridylyltransferase: MKK62_04785.
N-Acetyl-alpha-D-glucosamine 1-phosphate => UDP-N-acetyl-alpha-D-glucosamine. UTP + N-Acetyl-alpha-D-glucosamine 1-phosphate <=> Diphosphate + UDP-N-acetyl-alpha-D-glucosamine (R00416, EC 2.7.7.23). Catalysed by bifunctional UDP-N-acetylglucosamine pyrophosphorylase / glucosamine-1-phosphate N-acetyltransferase: glmU (MKK62_05105).

[Modules complete in this genome]
dTDP-L-Rha biosynthesis, Glc-1P => dTDP-L-Rha (M00793)
